Isopentenyl diphosphate biosynthesis via DXP pathway in Acetivibrio thermocellus ATCC 27405

Class: Isoprenoid biosynthesis. Proteins placed by automatic annotation (unreviewed entries).

Sub-pathway: isopentenyl diphosphate from 1-deoxy-D-xylulose 5-phosphate
Step 2 of 6: 2-C-methyl-D-erythritol 4-phosphate cytidylyltransferase (EC 2.7.7.60). Genes: ispD (Cthe_2941, A3DJL0)
  2-C-methyl-D-erythritol 4-phosphate + CTP + H(+) = 4-CDP-2-C-methyl-D-erythritol + diphosphate [RHEA:13429]
Step 4 of 6: 2-C-methyl-D-erythritol 2,4-cyclodiphosphate synthase (EC 4.6.1.12). Genes: Cthe_2946 (A3DJL5)
  4-CDP-2-C-methyl-D-erythritol 2-phosphate = 2-C-methyl-D-erythritol 2,4-cyclic diphosphate + CMP [RHEA:23864]
Step 5 of 6: (E)-4-hydroxy-3-methylbut-2-enyl-diphosphate synthase (flavodoxin) (EC 1.17.7.3). Genes: ispG (Cthe_0997, A3DE50)
  (2E)-4-hydroxy-3-methylbut-2-enyl diphosphate + oxidized [flavodoxin] + H2O + 2 H(+) = 2-C-methyl-D-erythritol 2,4-cyclic diphosphate + reduced [flavodoxin] [RHEA:43604]
Step 6 of 6: 4-hydroxy-3-methylbut-2-enyl diphosphate reductase (EC 1.17.7.4). Genes: ispH (Cthe_0714, A3DDC0)
  dimethylallyl diphosphate + 2 oxidized [2Fe-2S]-[ferredoxin] + H2O = (2E)-4-hydroxy-3-methylbut-2-enyl diphosphate + 2 reduced [2Fe-2S]-[ferredoxin] + 2 H(+) [RHEA:24825]
  isopentenyl diphosphate + 2 oxidized [2Fe-2S]-[ferredoxin] + H2O = (2E)-4-hydroxy-3-methylbut-2-enyl diphosphate + 2 reduced [2Fe-2S]-[ferredoxin] + 2 H(+) [RHEA:24488]
